Clusters of the STRING functional association network
Organism: Brachypodium distachyon

Prohibitin, and Peptidase, FtsH: LOC100834087, I1GL13_BRADI, I1GV85_BRADI, I1H2B8_BRADI, I1IAX7_BRADI, I1IC33_BRADI, I1IYI9_BRADI, I1IYM3_BRADI
Uniplex complex: A0A0Q3IZT2, A0A2K2CU29, LOC100834479, A0A2K2DQS7, I1H7U8_BRADI, I1I555_BRADI, I1IBJ0_BRADI, I1INN1_BRADI, I1IZD0_BRADI, I1IZE2_BRADI
Uniplex complex: A0A2K2DQS7, I1H7U8_BRADI, I1INN1_BRADI, I1IZD0_BRADI, I1IZE2_BRADI
Mixed, incl. UPF0261 domain, and Respiratory chain complex III assembly: LOC100824708, LOC100820866, I1GUA5_BRADI, I1GY88_BRADI, I1HJR7_BRADI, I1IG16_BRADI
NADH dehydrogenase complex, and Deoxynucleoside kinase: A0A0Q3FH60, LOC100842339, LOC100834454, A0A0Q3RGT5, A0A0Q3SAZ7, A0A2K2DD22, I1GMT5_BRADI, I1GP93_BRADI, I1GRV2_BRADI, I1GSW9_BRADI, I1GVA2_BRADI, I1GX01_BRADI, I1H2K3_BRADI, I1H2L1_BRADI, I1H5F3_BRADI, I1H652_BRADI, I1H8P9_BRADI, I1HA58_BRADI, I1HH86_BRADI, I1HHU0_BRADI, I1HK07_BRADI, I1HPK5_BRADI, I1HR16_BRADI, I1HS60_BRADI, I1HZD1_BRADI, I1I1D0_BRADI, I1I6H4_BRADI, I1I6K0_BRADI, I1I9L2_BRADI, I1IDW6_BRADI, I1ISU0_BRADI, I1IW98_BRADI, I1IWN0_BRADI
NADH dehydrogenase complex: A0A0Q3RGT5, A0A0Q3SAZ7, A0A2K2DD22, I1GMT5_BRADI, I1GP93_BRADI, I1GRV2_BRADI, I1GSW9_BRADI, I1GVA2_BRADI, I1GX01_BRADI, I1H2K3_BRADI, I1H2L1_BRADI, I1H5F3_BRADI, I1H652_BRADI, I1H8P9_BRADI, I1HA58_BRADI, I1HH86_BRADI, I1HHU0_BRADI, I1HK07_BRADI, I1HR16_BRADI, I1HS60_BRADI, I1I1D0_BRADI, I1I6H4_BRADI, I1I6K0_BRADI, I1I9L2_BRADI, I1IDW6_BRADI, I1ISU0_BRADI, I1IW98_BRADI, I1IWN0_BRADI
NADH dehydrogenase complex: A0A0Q3RGT5, A0A0Q3SAZ7, A0A2K2DD22, I1GMT5_BRADI, I1GP93_BRADI, I1GRV2_BRADI, I1GSW9_BRADI, I1GX01_BRADI, I1H2K3_BRADI, I1H652_BRADI, I1H8P9_BRADI, I1HA58_BRADI, I1HH86_BRADI, I1HHU0_BRADI, I1HS60_BRADI, I1I1D0_BRADI, I1I6H4_BRADI, I1I6K0_BRADI, I1I9L2_BRADI, I1IDW6_BRADI, I1IW98_BRADI, I1IWN0_BRADI
Mitochondrial electron transport, NADH to ubiquinone, and NADH dehydrogenase complex: A0A0Q3SAZ7, I1GMT5_BRADI, I1GP93_BRADI, I1GSW9_BRADI, I1GX01_BRADI, I1H2K3_BRADI, I1H8P9_BRADI, I1HA58_BRADI, I1HHU0_BRADI, I1I1D0_BRADI, I1I6H4_BRADI, I1I6K0_BRADI, I1I9L2_BRADI, I1IDW6_BRADI, I1IW98_BRADI
Mixed, incl. Mitochondrial electron transport, NADH to ubiquinone, and NADH ubiquinone oxidoreductase subunit NDUFA12: A0A0Q3SAZ7, I1GSW9_BRADI, I1GX01_BRADI, I1H8P9_BRADI, I1HA58_BRADI, I1I1D0_BRADI, I1I6H4_BRADI, I1I6K0_BRADI
Mitochondrial electron transport, NADH to ubiquinone, and ubiquinone-6 metabolic process: I1GMT5_BRADI, I1GP93_BRADI, I1H2K3_BRADI, I1HHU0_BRADI, I1IDW6_BRADI
Quinone binding: A0A0Q3ES09, A0A0Q3FY29, NdhK, A0A0Q3HTG6, A0A0Q3I7U3, A0A0Q3IA35, A0A0Q3IET4, A0A0Q3JN21, NdhB, NdhD, A0A0Q3N7U3, A0A0Q3QMJ8, A0A0Q3S230, A0A2K2CZG5, A0A2K2CZH1, A0A2K2D3D2, A0A2K2DQE1, ndhJ, ndhC, ndhF, ndhE, ndhG, ndhI, ndhH, I1ISI5_BRADI
Quinone, and Proton-conducting membrane transporter: NdhK, A0A0Q3I7U3, A0A0Q3JN21, NdhB, NdhD, A0A0Q3N7U3, A0A2K2CZG5, A0A2K2CZH1, ndhJ, ndhC, ndhF, ndhE, ndhG, ndhI, ndhH
Plastoquinone, and NADH:ubiquinone oxidoreductase, subunit 1, conserved site: NdhK, A0A0Q3JN21, ndhJ, ndhI, ndhH
Quinone, and Ubiquinone binding: NdhB, NdhD, A0A2K2CZG5, ndhC, ndhE
NADH dehydrogenase (ubiquinone) activity: A0A0Q3ES09, A0A0Q3FY29, A0A0Q3HTG6, A0A0Q3IA35, A0A0Q3IET4, A0A0Q3QMJ8, A0A0Q3S230, A0A2K2D3D2, A0A2K2DQE1, I1ISI5_BRADI
Mixed, incl. 4Fe-4S binding domain, and NADH-plastoquinone oxidoreductase, subunit I: A0A0Q3HTG6, A0A0Q3IET4, A0A0Q3QMJ8, A0A0Q3S230, A0A2K2D3D2
Mixed, incl. Uncharacterized protein At4g37920-like, and NADH:ubiquinone oxidoreductase, 30kDa subunit: A0A0Q3MIY9, A0A0Q3P7G6, A0A2K2CNT1, A0A2K2D9N3, I1I202_BRADI
Cytochrome complex, and Cytochrome c: LOC112272004, A0A0Q3FNR2, LOC100841721, A0A0Q3FXU8, A0A0Q3G4T6, LOC100832596, A0A0Q3IM29, A0A0Q3IQT6, A0A0Q3IT18, A0A2K2DV08, I1GLX2_BRADI, I1GMU4_BRADI, I1GSA4_BRADI, I1H1N5_BRADI, I1H2R2_BRADI, I1H4V6_BRADI, I1H862_BRADI, I1HHF5_BRADI, I1HJA9_BRADI, I1HPC1_BRADI, I1HQW1_BRADI, I1HRC2_BRADI, I1HU25_BRADI, I1I9E4_BRADI, I1IA21_BRADI, I1IRQ9_BRADI, I1IU50_BRADI, I1IX66_BRADI, I1IZA2_BRADI
Cytochrome complex: A0A0Q3FNR2, A0A0Q3FXU8, A0A0Q3G4T6, LOC100832596, A0A0Q3IM29, A0A0Q3IQT6, A0A0Q3IT18, A0A2K2DV08, I1GLX2_BRADI, I1GMU4_BRADI, I1GSA4_BRADI, I1H1N5_BRADI, I1H2R2_BRADI, I1H4V6_BRADI, I1H862_BRADI, I1HPC1_BRADI, I1HQW1_BRADI, I1HU25_BRADI, I1I9E4_BRADI, I1IA21_BRADI, I1IRQ9_BRADI, I1IU50_BRADI, I1IX66_BRADI, I1IZA2_BRADI
Cytochrome complex: A0A0Q3FNR2, A0A0Q3G4T6, LOC100832596, A0A0Q3IT18, I1GLX2_BRADI, I1GMU4_BRADI, I1GSA4_BRADI, I1H1N5_BRADI, I1H2R2_BRADI, I1H4V6_BRADI, I1HPC1_BRADI, I1HQW1_BRADI, I1I9E4_BRADI, I1IA21_BRADI, I1IU50_BRADI, I1IX66_BRADI, I1IZA2_BRADI
Mitochondrial respiratory chain complex III: A0A0Q3FNR2, A0A0Q3G4T6, A0A0Q3IT18, I1GLX2_BRADI, I1H2R2_BRADI, I1HQW1_BRADI, I1I9E4_BRADI, I1IA21_BRADI, I1IU50_BRADI, I1IX66_BRADI
Mitochondrial respiratory chain complex III: A0A0Q3G4T6, A0A0Q3IT18, I1H2R2_BRADI, I1I9E4_BRADI, I1IX66_BRADI
Respiratory chain complex IV: LOC100832596, I1GMU4_BRADI, I1H1N5_BRADI, I1H4V6_BRADI, I1HPC1_BRADI
Mitochondrial respiratory chain complex III, and Peptidase M16, N-terminal: A0A0Q3FXU8, A0A0Q3IM29, A0A2K2DV08, I1H862_BRADI, I1IRQ9_BRADI
NADH dehydrogenase complex: A0A0Q3EVS1, LOC100834990, A0A0Q3I935, A0A0Q3QLH7, A0A0Q3QUN8, I1GPH3_BRADI, I1GRT5_BRADI, I1GU75_BRADI, I1HEM9_BRADI, I1HIC3_BRADI, I1HRL5_BRADI, I1HRV9_BRADI, I1HUE2_BRADI, I1I602_BRADI, I1I798_BRADI, I1I9X4_BRADI, I1IA40_BRADI, I1IAN1_BRADI, I1IRT7_BRADI, I1IT25_BRADI
NADH dehydrogenase complex: A0A0Q3EVS1, A0A0Q3QLH7, A0A0Q3QUN8, I1GPH3_BRADI, I1GRT5_BRADI, I1GU75_BRADI, I1HIC3_BRADI, I1HRL5_BRADI, I1HRV9_BRADI, I1HUE2_BRADI, I1I798_BRADI, I1I9X4_BRADI, I1IA40_BRADI, I1IAN1_BRADI, I1IRT7_BRADI
NADH dehydrogenase complex, and Gamma carbonic anhydrase-like: A0A0Q3QUN8, I1GPH3_BRADI, I1GU75_BRADI, I1HIC3_BRADI, I1HRL5_BRADI, I1HRV9_BRADI, I1I798_BRADI, I1I9X4_BRADI, I1IAN1_BRADI, I1IRT7_BRADI
NADH dehydrogenase complex: I1GPH3_BRADI, I1GU75_BRADI, I1HIC3_BRADI, I1HRL5_BRADI, I1I798_BRADI
Mitochondrial respiratory chain complex I assembly: I1H216_BRADI, I1HED1_BRADI, I1HNZ2_BRADI, I1HR53_BRADI, I1I6C3_BRADI, I1ITN9_BRADI
Electron transporter, transferring electrons within cytochrome b6/f complex of photosystem II activity, and Integral component of thylakoid membrane: A0A0Q3FC44, A0A0Q3GQR5, petD, A0A0Q3I8X3, A0A0Q3I966, A0A0Q3N7W3, A0A0Q3Q352, PetL, A0A0Q3SC39, A0A2K2CN51, A0A2K2CV44, A0A2K2CV49, A0A2K2CZH6, A0A2K2DI79, A0A2K2DVB0, petN, petA, petG, petB, I1GMX9_BRADI, I1GTJ6_BRADI, I1HFC8_BRADI, I1HJL3_BRADI, I1HNN3_BRADI, I1I1N5_BRADI
Electron transporter, transferring electrons within cytochrome b6/f complex of photosystem II activity, and Cytochrome f large domain: A0A0Q3FC44, A0A0Q3GQR5, petD, A0A0Q3I966, A0A0Q3N7W3, PetL, A0A0Q3SC39, A0A2K2CN51, A0A2K2CV44, A0A2K2CZH6, A0A2K2DI79, petN, petA, petG, petB, I1GMX9_BRADI, I1GTJ6_BRADI, I1HFC8_BRADI, I1I1N5_BRADI
Electron transporter, transferring electrons within cytochrome b6/f complex of photosystem II activity, and Cytochrome f large domain: A0A0Q3FC44, A0A0Q3GQR5, A0A0Q3I966, A0A0Q3N7W3, PetL, A0A0Q3SC39, A0A2K2CN51, A0A2K2CV44, A0A2K2CZH6, I1GMX9_BRADI, I1HFC8_BRADI
Cytochrome b6f complex, and Cytochrome b6/f complex, subunit IV: A0A0Q3FC44, A0A0Q3I966, PetL, I1GMX9_BRADI, I1HFC8_BRADI
Electron transporter, transferring electrons within cytochrome b6/f complex of photosystem II activity: petD, petA, petG, petB, I1GTJ6_BRADI
Photosystem II: A0A0Q3E3N3, LOC100841670, A0A0Q3FAJ5, LOC100842975, A0A0Q3G7T7, A0A0Q3GQP6, A0A0Q3H344, A0A0Q3H9S3, A0A0Q3IVM0, PsbL, A0A0Q3JSR7, A0A0Q3K1R6, A0A0Q3KLV1, A0A0Q3LVY2, A0A0Q3LWY9, A0A0Q3MP81, A0A0Q3P1L1, A0A0Q3P231, A0A0Q3RHM5, A0A0Q3S6A4, A0A2K2CG98, A0A2K2CGK7, A0A2K2CM43, A0A2K2CNC6, PsbA, A0A2K2CZH5, A0A2K2D831, A0A2K2DL14, A0A2K2DL66, A0A2K2DNK0, A0A2K2DS81, PsbZ, psbJ, psbL, psbF, psbB, psbT, psbI, psbD, psbC, I1GL56_BRADI, I1GR84_BRADI, I1GTH0_BRADI, I1GTI3_BRADI, I1H3F3_BRADI, I1H3Y8_BRADI, I1H5S8_BRADI, PsbH, I1H9D5_BRADI, I1HHU2_BRADI, I1HM48_BRADI, I1HS58_BRADI, PsbE, I1I0K4_BRADI, I1IM95_BRADI, I1IWU7_BRADI, I1IYE6_BRADI, I1J2J8_BRADI
Photosystem II: A0A0Q3E3N3, LOC100841670, A0A0Q3FAJ5, LOC100842975, A0A0Q3G7T7, A0A0Q3GQP6, A0A0Q3H344, A0A0Q3H9S3, A0A0Q3IVM0, PsbL, A0A0Q3JSR7, A0A0Q3K1R6, A0A0Q3KLV1, A0A0Q3LVY2, A0A0Q3LWY9, A0A0Q3MP81, A0A0Q3P1L1, A0A0Q3P231, A0A0Q3RHM5, A0A0Q3S6A4, A0A2K2CG98, A0A2K2CGK7, A0A2K2CM43, A0A2K2CNC6, PsbA, A0A2K2CZH5, A0A2K2D831, A0A2K2DL14, A0A2K2DL66, A0A2K2DNK0, PsbZ, psbJ, psbL, psbF, psbB, psbT, psbI, psbD, psbC, I1GR84_BRADI, I1GTH0_BRADI, I1GTI3_BRADI, I1H3F3_BRADI, I1H3Y8_BRADI, PsbH, I1HHU2_BRADI, I1HM48_BRADI, I1HS58_BRADI, PsbE, I1IM95_BRADI, I1IWU7_BRADI, I1IYE6_BRADI, I1J2J8_BRADI
Photosystem II: A0A0Q3E3N3, LOC100841670, A0A0Q3FAJ5, A0A0Q3G7T7, A0A0Q3H344, A0A0Q3H9S3, A0A0Q3IVM0, PsbL, A0A0Q3JSR7, A0A0Q3K1R6, A0A0Q3LVY2, A0A0Q3LWY9, A0A0Q3MP81, A0A0Q3P1L1, A0A0Q3P231, A0A0Q3RHM5, A0A0Q3S6A4, A0A2K2CG98, A0A2K2CGK7, A0A2K2CM43, A0A2K2CNC6, PsbA, A0A2K2CZH5, A0A2K2D831, A0A2K2DL14, A0A2K2DL66, A0A2K2DNK0, PsbZ, psbJ, psbL, psbF, psbB, psbT, psbI, psbD, psbC, I1GR84_BRADI, I1GTH0_BRADI, I1GTI3_BRADI, I1H3F3_BRADI, I1H3Y8_BRADI, PsbH, I1HM48_BRADI, PsbE, I1IM95_BRADI, I1IWU7_BRADI, I1IYE6_BRADI, I1J2J8_BRADI
Photosystem II: A0A0Q3E3N3, LOC100841670, A0A0Q3FAJ5, A0A0Q3G7T7, A0A0Q3H344, PsbL, A0A0Q3JSR7, A0A0Q3K1R6, A0A0Q3LVY2, A0A0Q3LWY9, A0A0Q3MP81, A0A0Q3P231, A0A0Q3RHM5, A0A0Q3S6A4, A0A2K2CG98, A0A2K2CGK7, A0A2K2CNC6, PsbA, A0A2K2D831, A0A2K2DL14, A0A2K2DL66, A0A2K2DNK0, PsbZ, psbJ, psbL, psbF, psbB, psbT, psbI, psbD, psbC, I1GR84_BRADI, I1GTH0_BRADI, I1GTI3_BRADI, I1H3F3_BRADI, I1H3Y8_BRADI, PsbH, I1HM48_BRADI, PsbE, I1IM95_BRADI, I1IWU7_BRADI, I1IYE6_BRADI, I1J2J8_BRADI
Photosystem II: A0A0Q3E3N3, LOC100841670, A0A0Q3FAJ5, A0A0Q3G7T7, A0A0Q3H344, A0A0Q3JSR7, A0A0Q3LWY9, A0A0Q3MP81, A0A0Q3P231, A0A0Q3RHM5, A0A0Q3S6A4, A0A2K2CG98, A0A2K2CGK7, PsbA, A0A2K2DL14, A0A2K2DL66, A0A2K2DNK0, PsbZ, psbJ, psbL, psbF, psbB, psbT, psbI, psbD, psbC, I1GR84_BRADI, I1GTH0_BRADI, I1GTI3_BRADI, I1H3F3_BRADI, I1H3Y8_BRADI, PsbH, I1HM48_BRADI, PsbE, I1IM95_BRADI, I1IWU7_BRADI, I1IYE6_BRADI, I1J2J8_BRADI
Mixed, incl. Photosystem II reaction center, and Oxygen evolving activity: LOC100841670, A0A0Q3FAJ5, A0A0Q3G7T7, A0A0Q3H344, A0A0Q3JSR7, A0A0Q3LWY9, A0A0Q3MP81, A0A2K2CGK7, PsbA, A0A2K2DL14, A0A2K2DL66, A0A2K2DNK0, PsbZ, psbJ, psbL, psbF, psbB, psbT, psbI, psbD, psbC, I1GR84_BRADI, I1GTH0_BRADI, I1GTI3_BRADI, I1H3F3_BRADI, I1H3Y8_BRADI, PsbH, I1HM48_BRADI, PsbE, I1IM95_BRADI, I1IYE6_BRADI, I1J2J8_BRADI
